Organism: Sulfurimonas autotrophica DSM 16294, genome GCF_000147355.1 (Campylobacterota); 11 of 12 orthologous groups of one pathway present.

- ArgA, N-acetylglutamate synthase (COG1246; EC 2.3.1.1): SAUT_RS05835 (WP_013326948.1, 153 aa)
- ArgJ, Glutamate N-acetyltransferase (ornithine transacetylase) (COG1364; EC 2.3.1.1;EC 2.3.1.35): SAUT_RS02905 (WP_013326382.1, 392 aa)
- ArgB, N-acetylglutamate kinase (COG0548; EC 2.7.2.8): SAUT_RS04600 (WP_013326706.1, 283 aa)
- ArgC, N-acetyl-gamma-glutamylphosphate reductase (COG0002; EC 1.2.1.38): SAUT_RS03135 (WP_013326427.1, 337 aa)
- ArgD, Acetylornithine aminotransferase (COG4992; EC 2.6.1.11;EC 2.6.1.17): SAUT_RS06930 (WP_013327170.1, 393 aa)
- ArgE, Acetylornithine deacetylase (COG0624; EC 3.5.1.16): SAUT_RS03830 (WP_013326557.1, 366 aa), SAUT_RS08905 (WP_013327551.1, 367 aa)
- CarA, Carbamoylphosphate synthase small subunit (COG0505; EC 6.3.5.5): SAUT_RS09955 (WP_013327762.1, 379 aa)
- CarB, Carbamoylphosphate synthase large subunit (COG0458; EC 6.3.5.5): SAUT_RS07485 (WP_013327280.1, 1085 aa)
- ArgF, Ornithine carbamoyltransferase (COG0078; EC 2.1.3.3): SAUT_RS01790 (WP_013326159.1, 306 aa)
- ArgG, Argininosuccinate synthase (COG0137; EC 6.3.4.5): SAUT_RS04490 (WP_013326683.1, 408 aa)
- ArgH, Argininosuccinate lyase (COG0165; EC 4.3.2.1): SAUT_RS04655 (WP_013326717.1, 460 aa)
Not found in this genome: ArgD (COG0160)

Pathway or system: Arginine biosynthesis.
